EMBL GEMs Bradyrhizobium erythrophlei GAS478: Transport
Organism: Bradyrhizobium erythrophlei GAS478
71 reactions and 92 genes.
The model file names no subsystems; reactions are grouped by the subsystem or pathway that their identifiers have in BiGG, VMH, KEGG or MetaCyc, so a group may be only a fragment of its pathway.

reaction | equation | compartment | EC | gene rule | PMID
ABZtex: 4 aminobenzoate extracellular to cytosol | 4-Aminobenzoate [extracellular space] ⇌ 4-Aminobenzoate [cytosol] | several | - | - | -
ALAabc: L-alanine transport via ABC system | ATP [cytosol] + H2O [cytosol] + L-Alanine [extracellular space] → ADP [cytosol] + L-Alanine [cytosol] + H+ [cytosol] + Phosphate [cytosol] | several | - | (WP_074272932.1 and WP_074274564.1 and WP_074274572.1 and WP_074281339.1 and WP_074281547.1) or (WP_074274107.1 and WP_074274563.1 and WP_074275015.1 and WP_074275016.1 and WP_074275017.1) | -
ARBt2r: L-arabinose transport via proton symport | L-Arabinose [extracellular space] + H+ [extracellular space] ⇌ L-Arabinose [cytosol] + H+ [cytosol] | several | - | WP_074273261.1 or WP_074281155.1 | -
ASPt2r: L aspartate reversible transport via proton symport | L-Aspartate [extracellular space] + H+ [extracellular space] ⇌ L-Aspartate [cytosol] + H+ [cytosol] | several | - | WP_074272738.1 | -
BUTSabc: Butanesulfonate transport via ABC system | ATP [cytosol] + H2O [cytosol] + Butanesulfonate [extracellular space] → ADP [cytosol] + H+ [cytosol] + Phosphate [cytosol] + Butanesulfonate [cytosol] | several | - | WP_074276874.1 and WP_074281477.1 and WP_083641065.1 | -
CAt4: Calcium transport inout via proton antiporter | Calcium [cytosol] + H+ [extracellular space] ⇌ H+ [cytosol] + Calcium [extracellular space] | several | - | WP_074280370.1 | -
CD2abc1: Cadmium transport out via ABC system | ATP [cytosol] + Cadmium [cytosol] + H2O [cytosol] → ADP [cytosol] + H+ [cytosol] + Phosphate [cytosol] + Cadmium [extracellular space] | several | 3.6.3.46 | WP_074273990.1 or WP_074275103.1 | -
CD2t4: Cadminum transport out via antiport | Cadmium [cytosol] + H+ [extracellular space] + Potassium [extracellular space] → H+ [cytosol] + Potassium [cytosol] + Cadmium [extracellular space] | several | - | WP_074276235.1 | -
CHOLSabc_1: Choline sulfate transport in via ABC system | ATP [cytosol] + H2O [cytosol] + Choline sulfate [extracellular space] → ADP [cytosol] + H+ [cytosol] + Phosphate [cytosol] + Choline sulfate [cytosol] | several | - | - | -
CITt12: Citrate transport in via Ni complex | Citrate [extracellular space] + H+ [extracellular space] + Nickel [extracellular space] → Citrate [cytosol] + H+ [cytosol] + Nickel [cytosol] | several | - | - | -
COBALTt5: Cobalt (Co+2) transport via diffusion (extracellular to cytoplasm) | Co2+ [cytosol] ⇌ Co2+ [extracellular space] | several | - | WP_074274981.1 | -
CRO4t3: Chromate transport out via proton antiport | H+ [extracellular space] + Chromate [cytosol] → H+ [cytosol] + Chromate [extracellular space] | several | - | - | -
CYTDt2: Cytidine transport in via proton symport | Cytidine [extracellular space] + H+ [extracellular space] → Cytidine [cytosol] + H+ [cytosol] | several | - | WP_074275061.1 | -
DACTt3: Diacetyl transport out via proton antiport | H+ [extracellular space] + Diacetyl [cytosol] → H+ [cytosol] + Diacetyl [extracellular space] | several | - | - | -
DEXTRINt2: Dextrin transport in via proton symport | H+ [extracellular space] + Dextrin [extracellular space] → H+ [cytosol] + Dextrin [cytosol] | several | - | - | -
DHAt: Dihydroxyacetone transport via facilitated diffusion | Dihydroxyacetone [extracellular space] ⇌ Dihydroxyacetone [cytosol] | several | - | - | -
ETHSabc: Ethanesulfonate transport via ABC system | ATP [cytosol] + H2O [cytosol] + Ethanesulfonate [extracellular space] → ADP [cytosol] + H+ [cytosol] + Phosphate [cytosol] + Ethanesulfonate [cytosol] | several | - | WP_074276874.1 and WP_074281477.1 and WP_083641065.1 | -
FE2abc: Iron (II) transport via ABC system | ATP [cytosol] + H2O [cytosol] + Fe2+ [extracellular space] → ADP [cytosol] + Fe2+ [cytosol] + H+ [cytosol] + Phosphate [cytosol] | several | - | WP_074271893.1 or WP_074274060.1 or (WP_074271674.1 and WP_074272951.1) or (WP_074271810.1 and WP_074271812.1 and WP_083641653.1) | -
FE3abc: Iron (III) transport via ABC system | ATP [cytosol] + H2O [cytosol] + Fe3+ [extracellular space] → ADP [cytosol] + Fe3+ [cytosol] + H+ [cytosol] + Phosphate [cytosol] | several | 3.6.3.30 | (WP_074271674.1 and WP_074272951.1) or (WP_074279536.1 and WP_074279537.1 and WP_083642112.1) or (WP_074279536.1 and WP_074281023.1 and WP_083642112.1) | -
FEDCabc: Iron  III  dicitrate transport via ABC system | ATP [cytosol] + H2O [cytosol] + 2 Citrate [extracellular space] + Fe3+ [extracellular space] → ADP [cytosol] + 2 Citrate [cytosol] + Fe3+ [cytosol] + H+ [cytosol] + Phosphate [cytosol] | several | - | WP_074280971.1 | -
FRUpts: D-fructose transport via PEP:Pyr PTS | Phosphoenolpyruvate [cytosol] + D-Fructose [extracellular space] → D-Fructose 1-phosphate [cytosol] + Pyruvate [cytosol] | several | - | WP_074272170.1 or WP_074273715.1 | -
FUMt2r: Fumarate reversible transport via symport | Fumarate [extracellular space] + H+ [extracellular space] ⇌ Fumarate [cytosol] + H+ [cytosol] | several | - | WP_074277126.1 | -
GALCTRt2: Galactarate transport in via proton symport | H+ [extracellular space] + D Galactarate [extracellular space] → H+ [cytosol] + D Galactarate [cytosol] | several | - | WP_074271744.1 | -
GALURt2r: D-galacturonate transport via proton symport, reversible | D-Galacturonate [extracellular space] + H+ [extracellular space] ⇌ D-Galacturonate [cytosol] + H+ [cytosol] | several | - | WP_074271564.1 or WP_074271744.1 | -
GLCabc: D-glucose transport via ABC system | ATP [cytosol] + H2O [cytosol] + D-Glucose [extracellular space] → ADP [cytosol] + D-Glucose [cytosol] + H+ [cytosol] + Phosphate [cytosol] | several | 3.6.3.17 | WP_074276739.1 and WP_074277632.1 and WP_074279969.1 | -
GLCURt2r: D-glucuronate transport via proton symport, reversible | D-Glucuronate [extracellular space] + H+ [extracellular space] ⇌ D-Glucuronate [cytosol] + H+ [cytosol] | several | - | WP_074271564.1 or WP_074271744.1 | -
GLUabc: L-glutamate transport via ABC system | ATP [cytosol] + H2O [cytosol] + L-Glutamate [extracellular space] → ADP [cytosol] + L-Glutamate [cytosol] + H+ [cytosol] + Phosphate [cytosol] | several | 3.6.3.21 | WP_074273502.1 and WP_074281352.1 | -
GLUt2r: L glutamate transport via proton symport  reversible | L-Glutamate [extracellular space] + H+ [extracellular space] ⇌ L-Glutamate [cytosol] + H+ [cytosol] | several | - | WP_074272738.1 | -
GLYabcpp: Glycine transport via ABC system | ATP [cytosol] + H2O [cytosol] + Glycine [periplasm] → ADP [cytosol] + Glycine [cytosol] + H+ [cytosol] + Phosphate [cytosol] | several | - | WP_074271668.1 and WP_074276996.1 and WP_074276998.1 and WP_074276999.1 | -
GLYBt2r: Glycine betaine transport via proton symport, reversible | Glycine betaine [extracellular space] + H+ [extracellular space] ⇌ Glycine betaine [cytosol] + H+ [cytosol] | several | - | - | -
GLYC3Pabc: Sn-Glycerol 3-phosphate transport via ABC system | ATP [cytosol] + H2O [cytosol] + Glycerol 3-phosphate [extracellular space] → ADP [cytosol] + Glycerol 3-phosphate [cytosol] + H+ [cytosol] + Phosphate [cytosol] | several | 3.6.3.20 | WP_074272178.1 and WP_074272179.1 and WP_074277512.1 and WP_083640988.1 | -
HEXSabc: Hexanesulfonate transport via ABC system | ATP [cytosol] + H2O [cytosol] + Hexanesulfonate [extracellular space] → ADP [cytosol] + H+ [cytosol] + Phosphate [cytosol] + Hexanesulfonate [cytosol] | several | - | WP_074276874.1 and WP_074281477.1 and WP_083641065.1 | -
HPACt2r: Ydroxyphenylacetate transport in via proton symporter | H+ [extracellular space] + 4-Hydroxyphenylacetate [extracellular space] ⇌ H+ [cytosol] + 4-Hydroxyphenylacetate [cytosol] | several | - | WP_074279306.1 | -
ILEabc: L-isoleucine transport via ABC system | ATP [cytosol] + H2O [cytosol] + L-Isoleucine [extracellular space] → ADP [cytosol] + H+ [cytosol] + L-Isoleucine [cytosol] + Phosphate [cytosol] | several | - | (WP_074272932.1 and WP_074274564.1 and WP_074274572.1 and WP_074281339.1 and WP_074281547.1) or (WP_074274107.1 and WP_074274563.1 and WP_074275015.1 and WP_074275016.1 and WP_074275017.1) | -
INSTt2: Inositol transport in via proton symport | H+ [extracellular space] + Myo-Inositol [extracellular space] ⇌ H+ [cytosol] + Myo-Inositol [cytosol] | several | - | - | -
ISTNTabc: Isethionate transport via ABC system | ATP [cytosol] + H2O [cytosol] + Isethionate [extracellular space] → ADP [cytosol] + H+ [cytosol] + Phosphate [cytosol] + Isethionate [cytosol] | several | - | WP_074276874.1 and WP_074281477.1 and WP_083641065.1 | -
Kabc: Potassium ABC transporter | ATP [cytosol] + H2O [cytosol] + Potassium [extracellular space] → ADP [cytosol] + H+ [cytosol] + Potassium [cytosol] + Phosphate [cytosol] | several | 3.6.3.12 | WP_074273710.1 and WP_074273711.1 and WP_074273712.1 | -
Kt1: Potassium transport via uniport (facilitated diffusion) | Potassium [extracellular space] → Potassium [cytosol] | several | - | WP_074272993.1 | -
LEUabc: L-leucine transport via ABC system | ATP [cytosol] + H2O [cytosol] + L-Leucine [extracellular space] → ADP [cytosol] + H+ [cytosol] + L-Leucine [cytosol] + Phosphate [cytosol] | several | - | (WP_074272932.1 and WP_074274564.1 and WP_074274572.1 and WP_074281339.1 and WP_074281547.1) or (WP_074272934.1 and WP_074274563.1 and WP_074275015.1 and WP_074275016.1 and WP_074275017.1) or (WP_074274107.1 and WP_074274563.1 and WP_074275015.1 and WP_074275016.1 and WP_074275017.1) | -
L_LACt3: L LACt3 | L-Lactate [cytosol] + H+ [extracellular space] → H+ [cytosol] + L-Lactate [extracellular space] | several | - | WP_074272160.1 | -
LYSt3r: L lysine transport out via proton antiport reversible | L-Lysine [cytosol] + H+ [extracellular space] → H+ [cytosol] + L-Lysine [extracellular space] | several | - | WP_074270857.1 | -
MALt2r: L malate reversible transport via proton symport | H+ [extracellular space] + L-Malate [extracellular space] ⇌ H+ [cytosol] + L-Malate [cytosol] | several | - | WP_074277126.1 | -
MALTabc: Maltose transport via ABC system | ATP [cytosol] + H2O [cytosol] + Maltose [extracellular space] → ADP [cytosol] + H+ [cytosol] + Maltose [cytosol] + Phosphate [cytosol] | several | 3.6.3.19 | (WP_074275214.1 and WP_074276741.1 and WP_074279971.1) or (WP_074276739.1 and WP_074277632.1 and WP_074279969.1) | -
MALTHPabc | ATP [cytosol] + H2O [cytosol] + Maltoheptaose [extracellular space] → ADP [cytosol] + H+ [cytosol] + Maltoheptaose [cytosol] + Phosphate [cytosol] | several | - | WP_074276739.1 and WP_074277632.1 and WP_074279969.1 | -
MGt5: Magnesium transport in/out via permease (no H+) | Magnesium [extracellular space] → Magnesium [cytosol] | several | - | WP_074274981.1 or WP_074276137.1 or WP_083642195.1 | -
MNt2: Manganese transport in via proton symport | H+ [extracellular space] + Mn2+ [extracellular space] → H+ [cytosol] + Mn2+ [cytosol] | several | - | WP_074276253.1 or WP_074277706.1 or WP_083641416.1 | -
MSO3abc: Methanesulfonate transport via ABC system | ATP [cytosol] + H2O [cytosol] + Methanesulfonate [extracellular space] → ADP [cytosol] + H+ [cytosol] + Methanesulfonate [cytosol] + Phosphate [cytosol] | several | - | WP_074276874.1 and WP_074281477.1 and WP_083641065.1 | -
NO3t2: Nitrate transport in via proton symport | H+ [extracellular space] + Nitrate [extracellular space] → H+ [cytosol] + Nitrate [cytosol] | several | - | WP_074272914.1 | -
OAO5t3pp: O-antigen unit (O5) translocase | H+ [periplasm] + Undecaprenyl diphosphate galactose-rhamnose-mannose-abequose-acetyl [cytosol] → H+ [cytosol] + Undecaprenyl diphosphate galactose-rhamnose-mannose-abequose-acetyl [periplasm] | several | - | - | -
OAO5t3ex: O-antigen unit (O5) translocase | Undecaprenyl diphosphate galactose-rhamnose-mannose-abequose-acetyl [periplasm] → Undecaprenyl diphosphate galactose-rhamnose-mannose-abequose-acetyl [extracellular space] | several | - | - | -
PIabc: Phosphate transport via ABC system | ATP [cytosol] + H2O [cytosol] + Phosphate [extracellular space] → ADP [cytosol] + H+ [cytosol] + 2 Phosphate [cytosol] | several | 3.6.3.27 | WP_074271487.1 and WP_074271488.1 and WP_074271489.1 and WP_074271490.1 | -
PTRCabc: Putrescine transport via ABC system | ATP [cytosol] + H2O [cytosol] + Putrescine [extracellular space] → ADP [cytosol] + H+ [cytosol] + Phosphate [cytosol] + Putrescine [cytosol] | several | 3.6.3.31 | WP_074273233.1 and WP_074273234.1 and WP_074273235.1 and WP_074281139.1 | -
AGMPTRCtpp: Agmatine/putrescine antiporter (periplasm) | Putrescine [cytosol] + Agmatine [periplasm] ⇌ Agmatine [cytosol] + Putrescine [periplasm] | several | - | WP_074274775.1 | -
RIBabc: D-ribose transport via ABC system | ATP [cytosol] + H2O [cytosol] + D-Ribose [extracellular space] → ADP [cytosol] + H+ [cytosol] + Phosphate [cytosol] + D-Ribose [cytosol] | several | 3.6.3.17 | WP_074276739.1 and WP_074277632.1 and WP_074279969.1 | -
SKMt2 | H+ [extracellular space] + Shikimate [extracellular space] ⇌ H+ [cytosol] + Shikimate [cytosol] | several | - | WP_074271317.1 | -
SO4t2: Sulfate transport in via proton symport | H+ [extracellular space] + Sulfate [extracellular space] → H+ [cytosol] + Sulfate [cytosol] | several | - | WP_074274036.1 or WP_083642234.1 | -
SPMDt2pp: Spermidine transport in via proton symport | H+ [periplasm] + Spermidine [periplasm] → H+ [cytosol] + Spermidine [cytosol] | several | - | - | -
St: Sulfur diffusion | Sulfur [extracellular space] ⇌ Sulfur [cytosol] | several | - | none (spontaneous) | -
SULAabc: Sulfoacetate transport via ABC system | ATP [cytosol] + H2O [cytosol] + Sulfoacetate [extracellular space] → ADP [cytosol] + H+ [cytosol] + Phosphate [cytosol] + Sulfoacetate [cytosol] | several | - | WP_074276874.1 and WP_074281477.1 and WP_083641065.1 | -
SULabc: Sulfate transport via ABC system | ATP [cytosol] + H2O [cytosol] + Sulfate [extracellular space] → ADP [cytosol] + H+ [cytosol] + Phosphate [cytosol] + Sulfate [cytosol] | several | 3.6.3.25 | WP_074275357.1 | -
TARTRt7: Tartrate/succinate antiporter | Succinate [cytosol] + L-tartrate [extracellular space] ⇌ L-tartrate [cytosol] + Succinate [extracellular space] | several | - | WP_074277138.1 or WP_074281326.1 | -
TAURabc: Taurine transport via ABC system | ATP [cytosol] + H2O [cytosol] + Taurine [extracellular space] → ADP [cytosol] + H+ [cytosol] + Phosphate [cytosol] + Taurine [cytosol] | several | 3.6.3.36 | (WP_074272728.1 and WP_074275660.1 and WP_074281479.1) or (WP_074276874.1 and WP_074281477.1 and WP_083641065.1) | -
THMDt2: Thymidine transport in via proton symport | H+ [extracellular space] + Thymidine [extracellular space] → H+ [cytosol] + Thymidine [cytosol] | several | - | WP_074275061.1 | -
TREabc: Trehalose  transport via ABC system | ATP [cytosol] + H2O [cytosol] + Trehalose [extracellular space] → ADP [cytosol] + H+ [cytosol] + Phosphate [cytosol] + Trehalose [cytosol] | several | - | WP_074276739.1 and WP_074277632.1 and WP_074279969.1 | -
TSULabc: Thiosulfate transport via ABC system | ATP [cytosol] + H2O [cytosol] + Thiosulfate [extracellular space] → ADP [cytosol] + H+ [cytosol] + Phosphate [cytosol] + Thiosulfate [cytosol] | several | 3.6.3.25 | WP_074275357.1 | -
VALabc: L-valine transport via ABC system | ATP [cytosol] + H2O [cytosol] + L-Valine [extracellular space] → ADP [cytosol] + H+ [cytosol] + Phosphate [cytosol] + L-Valine [cytosol] | several | - | (WP_074272932.1 and WP_074274564.1 and WP_074274572.1 and WP_074281339.1 and WP_074281547.1) or (WP_074274107.1 and WP_074274563.1 and WP_074275015.1 and WP_074275016.1 and WP_074275017.1) | -
ZN2t4: Zinc transport out via antiport | Zinc [cytosol] + H+ [extracellular space] + Potassium [extracellular space] → H+ [cytosol] + Potassium [cytosol] + Zinc [extracellular space] | several | - | WP_074276235.1 | -
Cuabc: Copper transport via ABC system | ATP [cytosol] + H2O [cytosol] + Cu2+ [extracellular space] → ADP [cytosol] + Cu2+ [cytosol] + H+ [cytosol] + Phosphate [cytosol] | several | 3.6.3.4 | WP_074277920.1 | -
Cut1: Copper export via ATPase | ATP [cytosol] + Cu2+ [cytosol] + H2O [cytosol] → ADP [cytosol] + H+ [cytosol] + Phosphate [cytosol] + Cu2+ [extracellular space] | several | 3.6.3.4 | WP_074276508.1 or WP_074277920.1 or WP_074279428.1 or WP_083641028.1 | -
FORt2: Formate transport in via proton symport | Formate [extracellular space] + H+ [extracellular space] → Formate [cytosol] + H+ [cytosol] | several | - | WP_074275832.1 | -
FORti: Formate transport via diffusion | Formate [cytosol] → Formate [extracellular space] | several | - | WP_074275832.1 | -